Organism: Homo sapiens

Components:
GSR (Glutathione reductase, mitochondrial, UniProt P00390)
CA2 (Carbonic anhydrase 2, UniProt P00918)
ESD (S-formylglutathione hydrolase, UniProt P10768)
TPI1 (Triosephosphate isomerase, UniProt P60174)
RBKS (Ribokinase, UniProt Q9H477)

hu.MAP: huMAP3_13322.1
Evidence: machine learning method evidence used in automatic assertion (ECO:0008004)

Complex: Predicted complex CA2-ESD-GSR-RBKS and others
Complex Portal accession: CPX-14819